Pathway: Protein export - Moritella sp. 36
KEGG pathway moq03060
Organism: Moritella sp. 36 (Prokaryotes > Bacteria > other Gammaproteobacteria > Moritella)
Projected from a reference pathway through KEGG orthologs, so not all of it need apply to this organism.
Only part of this genome's gene assignments is listed here.
Class: Genetic Information Processing > Folding, sorting and degradation

Genes:
* ffs (HWV03_07810): signal recognition particle 4.5S RNA [K01983]
* secA (HWV03_01305): preprotein translocase subunit SecA [K03070; EC 7.4.2.8]
* secB (HWV03_00855): protein-export chaperone SecB [K03071]
* secD (HWV03_05265): protein translocase subunit SecD [K03072]
* secD (HWV03_18435): protein translocase subunit SecD [K03072]
* secE (HWV03_21080): preprotein translocase subunit SecE [K03073]
* secF (HWV03_05270): protein translocase subunit SecF [K03074]
* secF (HWV03_18430): protein translocase subunit SecF [K03074]
* secG (HWV03_03675): preprotein translocase subunit SecG [K03075]
* secY (HWV03_00770): preprotein translocase subunit SecY [K03076]
* lepB (HWV03_11425): signal peptidase I [K03100; EC 3.4.21.89]
* lepB (HWV03_20020): signal peptidase I [K03100; EC 3.4.21.89]
* lspA (HWV03_19795): signal peptidase II [K03101; EC 3.4.23.36]
* ffh (HWV03_19880): signal recognition particle protein [K03106; EC 3.6.5.4]
* ftsY (HWV03_01430): signal recognition particle-docking protein FtsY [K03110]
* tatA (HWV03_22185): twin-arginine translocase TatA/TatE family subunit [K03116]
* tatB (HWV03_22180): Sec-independent protein translocase subunit TatB [K03117]
* tatC (HWV03_22175): twin-arginine translocase subunit TatC [K03118]
* yajC (HWV03_18440): preprotein translocase subunit YajC [K03210]
* yidC (HWV03_22450): membrane protein insertase YidC [K03217]
